# Predicted complex GPANK1-HDGFL3-TTC19
Organism: Homo sapiens
Complex Portal accession: CPX-23442

Components:
1. GPANK1 (G patch domain and ankyrin repeat-containing protein 1, UniProt O95872)
2. TTC19 (Tetratricopeptide repeat protein 19, mitochondrial, UniProt Q6DKK2)
3. HDGFL3 (Hepatoma-derived growth factor-related protein 3, UniProt Q9Y3E1)

hu.MAP: huMAP3_14485.1
Evidence: machine learning method evidence used in automatic assertion (ECO:0008004)